A KEGG organism pathway
Organism: Lentilactobacillus kefiri (Prokaryotes > Bacteria > Bacilli > Lentilactobacillus)
Derived from the reference map by orthology, which does not show that the pathway is active here.

[Reactions]
* L-Tyrosine <=> 3-(4-Hydroxyphenyl)pyruvate. L-Tyrosine + 2-Oxoglutarate <=> 3-(4-Hydroxyphenyl)pyruvate + L-Glutamate (R00734, EC 2.6.1.9). Catalysed by histidinol-phosphate aminotransferase: hisC (DNL43_01635).
* 4-Hydroxyphenylacetaldehyde => 4-Hydroxyphenylethanol. 4-Hydroxyphenylethanol + NAD+ <=> 4-Hydroxyphenylacetaldehyde + NADH + H+ (R04304, EC 1.1.1.90). Catalysed by aryl-alcohol dehydrogenase: DNL43_05635, DNL43_08510.
* 2-Hydroxyhepta-2,4-dienedioate => 2,4-Dihydroxyhept-2-enedioate. 2-Hydroxyhepta-2,4-dienedioate + H2O <=> 2,4-Dihydroxyhept-2-enedioate (R06897, EC 4.2.1.-). Catalysed by 2-oxo-hept-3-ene-1,7-dioate hydratase: DNL43_08400.
* Succinate semialdehyde => Succinate. Succinate semialdehyde + NAD+ + H2O <=> Succinate + NADH + H+ (R00713, EC 1.2.1.16). Catalysed by succinate-semialdehyde dehydrogenase / glutarate-semialdehyde dehydrogenase: DNL43_03475.
* Succinate semialdehyde => Succinate. Succinate semialdehyde + NADP+ + H2O <=> Succinate + NADPH + H+ (R00714, EC 1.2.1.16, 1.2.1.79). Catalysed by succinate-semialdehyde dehydrogenase / glutarate-semialdehyde dehydrogenase: DNL43_03475.
* 2-Oxohept-3-enedioate => 2,4-Dihydroxyhept-2-enedioate. 2-Oxohept-3-enedioate + H2O <=> 2,4-Dihydroxyhept-2-enedioate (R04132, EC 4.2.1.-). Catalysed by 2-oxo-hept-3-ene-1,7-dioate hydratase: DNL43_08400.
* 3,4-Dihydroxyphenylethyleneglycol <=> 3,4-Dihydroxymandelaldehyde. 3,4-Dihydroxyphenylethyleneglycol + NAD+ <=> 3,4-Dihydroxymandelaldehyde + NADH + H+ (R04880, EC 1.1.1.1). Catalysed by alcohol dehydrogenase: DNL43_05005; acetaldehyde dehydrogenase / alcohol dehydrogenase: DNL43_06600; alcohol dehydrogenase, propanol-preferring: DNL43_10435, DNL43_11120.

The pathway described above: Tyrosine metabolism - Lentilactobacillus kefiri
KEGG pathway lkf00350
Class: Metabolism > Amino acid metabolism
